Alanine and Aspartate Metabolism in Cryobacterium flavum CGMCC 1 11215
Subsystem of EMBL GEMs Cryobacterium flavum CGMCC 1 11215, a genome-scale metabolic model of Cryobacterium flavum CGMCC 1 11215. It holds 5 reactions and 7 genes.
The model file names no subsystems; reactions are grouped by the subsystem or pathway that their identifiers have in BiGG, VMH, KEGG or MetaCyc, so a group may be only a fragment of its pathway.

1. Alanine racemase, EC 5.1.1.1
   L-Alanine ⇌ D-Alanine  (cytosol)
   Genes: WP_092339520.1

2. L-alanine transaminase, EC 2.6.1.2
   2-Oxoglutarate + L-Alanine ⇌ L-Glutamate + Pyruvate  (cytosol)
   Genes: WP_092340751.1

3. Aspartate transaminase, EC 2.6.1.1
   2-Oxoglutarate + L-Aspartate ⇌ L-Glutamate + Oxaloacetate  (cytosol)
   Genes: WP_092338035.1 or WP_092338151.1 or WP_092340433.1

4. L-asparaginase, EC 3.5.1.38
   L-Asparagine + H2O → L-Aspartate + Ammonium  (cytosol)
   Genes: WP_092340508.1

5. L-aspartate oxidase, EC 1.4.3.2
   L-Aspartate + H2O + O2 → Hydrogen peroxide + Ammonium + Oxaloacetate  (cytosol)
   Genes: WP_092341507.1

Genes: WP_092339520.1, WP_092340751.1, WP_092340508.1, WP_092341507.1, WP_092338035.1, WP_092338151.1, WP_092340433.1